Eef2k
Organism: Mus musculus (translated from human by orthology)
Modification: phosphorylation
Protein name: Eukaryotic elongation factor 2 kinase

Substrates and sites (the sources may list a subunit or partner of the modifying enzyme):
Eef2: Thr54 [HPRD, KEA, PhosphoSite, phosphoELM; PMID 20068231, 91085562]; Thr57 [HPRD, KEA, NCI-PID, PhosphoSite, REACH, RLIMS-P, SIGNOR, Sparser, phosphoELM; PMID 17287340, 18212344, 18669648, 18767875, 19651622, 20068231, 20166139, 8386634, 16083285, 17081983, 91085562, 11500364, 12194824, 19152646, 20837011, 21112387, 21203441, 21307130, 22352903, 22669845, 23184662, 24574971, 24955726, 25047940, 25623400, 25686034, 28060762, 29150352, 29337352, 29610153, 30214154, 30218597, 30686592, 31266475, 31271100, 32245093, 32499677, 32859902, 33341653, 33614241, 33673713, 33734395]; Thr59 [HPRD, KEA, PhosphoSite, REACH, RLIMS-P, SIGNOR, Sparser, phosphoELM; PMID 18669648, 18767875, 19413330, 19651622, 20068231, 8386634, 91085562, 22352903, 2261989, 25047940]
Eef2k: Ser77 [PhosphoSite, RLIMS-P; PMID 22216903]; Thr347 [HPRD, PhosphoSite, RLIMS-P, phosphoELM; PMID 22115317, 22216903, 22329831, 25670349, 26806303]; Thr352 [PhosphoSite, RLIMS-P; PMID 22216903]; Ser365 [PhosphoSite, RLIMS-P; PMID 22216903]; Ser395 [HPRD, KEA, PhosphoSite, phosphoELM; PMID 12171600, 14709557]; Ser444 [HPRD, PhosphoSite, RLIMS-P, SIGNOR, phosphoELM; PMID 22216903, 22669845]; Ser473 [HPRD, PhosphoSite, phosphoELM]; Ser499 [HPRD, PhosphoSite, RLIMS-P; PMID 27956550]
Pkm: Thr129 [PhosphoSite, Sparser; PMID 32054489]